Carbohydrate-active enzymes of one genome, by CAZy family (locus or protein name [GenBank protein]).
Glycoside Hydrolases (GH) in 50 proteins; GlycosylTransferases (GT) in 50 proteins; Polysaccharide Lyases (PL) in 7 proteins; Carbohydrate Esterases (CE) in 11 proteins; Carbohydrate-Binding Modules (CBM) in 25 proteins

GH1 (4): C7M16_03653 (BglH) [QHJ96580.1]; C7M16_00177 (BglC) [QHJ93169.1]; C7M16_00426 (GmuD) [QHJ93411.1]; C7M16_03733 (BglA) [QHJ96660.1]
GH3 (1): C7M16_00001 (NagZ) [QHJ92998.1]
GH4 (4): C7M16_00660 (GlvA) [QHJ93638.1]; C7M16_00559 (LplD) [QHJ93537.1]; C7M16_02705 (MelA) [QHJ95659.1]; C7M16_03583 (LicH) [QHJ96510.1]
GH5+CBM3 (1): C7M16_01703 (EglS) [QHJ94660.1]
GH11 (1): C7M16_01779 (XynA) [QHJ94735.1]
GH13 (4): C7M16_03165 (Mall_2) [QHJ96092.1]; C7M16_00623 (TreA) [QHJ93601.1]; C7M16_00115 (YcdG) [QHJ93107.1]; C7M16_02830 (Mall_1) [QHJ95759.1]
GH13+CBM26 (1): C7M16_00135 (AmyE) [QHJ93127.1]
GH16 (1): C7M16_03633 (BglS) [QHJ96560.1]
GH18 (2): C7M16_01252 (Ydhd_2) [QHJ94209.1]; C7M16_03111 (Ydhd_3) [QHJ96039.1]
GH23 (2): C7M16_01804 [QHJ94760.1]; C7M16_01013 (SlT) [QHJ93971.1]
GH26 (2): C7M16_02318 (Gmug_2) [QHJ95273.1]; C7M16_00430 (Gmug_1) [QHJ93415.1]
GH30 (1): C7M16_01705 (XynC) [QHJ94662.1]
GH32 (2): C7M16_03154 (LevB) [QHJ96082.1]; C7M16_03526 (ScrB) [QHJ96453.1]
GH32+CBM66 (1): C7M16_02370 (SacC) [QHJ95325.1]
GH42 (2): C7M16_00554 (YesZ) [QHJ93532.1]; C7M16_03122 (GanA) [QHJ96050.1]
GH43 (2): C7M16_02556 (AbnA) [QHJ95510.1]; C7M16_03659 (Abn2) [QHJ96586.1]
GH43+CBM6 (1): C7M16_01706 (XynD) [QHJ94663.1]
GH43+CBM91 (1): C7M16_01640 (XynB) [QHJ94597.1]
GH46 (1): C7M16_02355 (CsN) [QHJ95310.1]
GH51 (2): C7M16_02547 (AbfA) [QHJ95501.1]; C7M16_02524 (Abf2) [QHJ95478.1]
GH53 (1): C7M16_03121 (GanB) [QHJ96049.1]
GH65 (1): C7M16_03166 (Malp_2) [QHJ96093.1]
GH68 (1): C7M16_03153 (SacB) [QHJ96081.1]
GH73 (2): C7M16_02811 (LytG) [QHJ95741.1]; C7M16_03298 (LytD) [QHJ96225.1]
GH105 (2): C7M16_02688 (YteR) [QHJ95642.1]; C7M16_00546 (YesR) [QHJ93524.1]
GH126 (1): C7M16_00270 [QHJ93262.1]
GH171 (1): C7M16_04041 [QHJ96921.1]
GT1 (3): C7M16_00414 (TylcV) [QHJ93399.1]; C7M16_01081 (Oled_1) [QHJ94038.1]; C7M16_01834 (Oled_2) [QHJ94790.1]
GT2 (18): C7M16_03289 (Epsj_5) [QHJ96216.1]; C7M16_01629 (Epsh_1) [QHJ94586.1]; C7M16_01874 (Spsa_1) [QHJ94830.1]; C7M16_03267 (TuaG) [QHJ96194.1]; C7M16_03141 (EpsE) [QHJ96069.1]; C7M16_03136 (Epsj_1) [QHJ96064.1]; C7M16_01208 (YkoT) [QHJ94165.1]; C7M16_03274 (Epsj_2) [QHJ96201.1]; C7M16_00273 [QHJ93265.1]; C7M16_00577 (KfoC) [QHJ93555.1]; C7M16_03280 (Epsj_3) [QHJ96207.1]; C7M16_00700 (CsbB) [QHJ93678.1]; C7M16_03513 (Spsa_2) [QHJ96440.1]; C7M16_01153 [QHJ94110.1]; C7M16_03288 (Epsj_4) [QHJ96215.1]; C7M16_03520 (Epsj_6) [QHJ96447.1]; C7M16_03138 (Epsh_2) [QHJ96066.1]; C7M16_01628 (SunS) [QHJ94585.1]
GT4 (10): C7M16_02228 (GlgM) [QHJ95183.1]; C7M16_03282 (Gtf1) (fragment) [QHJ96209.1]; C7M16_03140 (Epsf_2) [QHJ96068.1]; C7M16_02766 (Cotsa_2) [QHJ95720.1]; C7M16_03142 (EpsD) [QHJ96070.1]; C7M16_03271 (TuaC) [QHJ96198.1]; C7M16_01959 (BshA) [QHJ94915.1]; C7M16_03281 (TagE) [QHJ96208.1]; C7M16_03266 (TuaH) [QHJ96193.1]; C7M16_02763 (Cotsa_1) [QHJ95717.1]
GT5 (1): C7M16_02770 (GlgA) [QHJ95724.1]
GT8 (1): C7M16_03566 (GspA) [QHJ96493.1]
GT26 (1): C7M16_03292 (TagA) [QHJ96219.1]
GT28 (4): C7M16_01399 (Murg_1) [QHJ94356.1]; C7M16_01203 (fragment) [QHJ94160.1]; C7M16_01204 (Ugtp_1) (fragment) [QHJ94161.1]; C7M16_01904 (Ugtp_2) [QHJ94860.1]
GT35 (1): C7M16_02769 (GlgP) [QHJ95723.1]
GT51 (4): C7M16_00866 (PbpF) [QHJ93824.1]; C7M16_03472 (PbpG) [QHJ96399.1]; C7M16_01945 (PonA) [QHJ94901.1]; C7M16_02853 (PbpD) [QHJ95782.1]
GT119 (3): C7M16_03534 (RodA) [QHJ96461.1]; C7M16_01398 (Ftsw_2) [QHJ94355.1]; C7M16_01361 (Ftsw_1) [QHJ94318.1]
GT122 (1): C7M16_03139 (EpsG) [QHJ96067.1]
GTnc (3): C7M16_00578 [QHJ93556.1]; C7M16_03507 (Murg_2) [QHJ96434.1]; C7M16_00576 [QHJ93554.1]
PL1 (2): C7M16_00600 (PeL) [QHJ93578.1]; C7M16_01758 (PelB) [QHJ94714.1]
PL3 (1): C7M16_03206 (PelC) [QHJ96133.1]
PL9 (1): C7M16_03366 [QHJ96293.1]
PL11 (2): C7M16_00552 (YesX) [QHJ93530.1]; C7M16_00551 (YesW) [QHJ93529.1]
PL26 (1): C7M16_00555 [QHJ93533.1]
CE4 (5): C7M16_00640 (Pdaa_1) [QHJ93618.1]; C7M16_01546 (Pdaa_2) [QHJ94503.1]; C7M16_00824 (PgdA) [QHJ93782.1]; C7M16_01069 (PdaC) [QHJ94026.1]; C7M16_04017 (Pdaa_3) [QHJ96912.1]
CE7 (1): C7M16_00150 (CaH) [QHJ93142.1]
CE9 (1): C7M16_03212 (NagA) [QHJ96139.1]
CE12 (3): C7M16_03638 (YxiM) [QHJ96565.1]; C7M16_00553 (YesY) [QHJ93531.1]; C7M16_00548 (RhgT) [QHJ93526.1]
CE14 (1): C7M16_01960 (Bshb1) [QHJ94916.1]
CBM34+GH13 (1): C7M16_03171 (BbmA) [QHJ96098.1]
CBM48+GH13 (1): C7M16_02773 (GlgB) [QHJ95727.1]
CBM50 (9): C7M16_01280 (Ykud_1) [QHJ94237.1]; C7M16_02015 (EbpS) [QHJ94971.1]; C7M16_01145 (XlyA) [QHJ94102.1]; C7M16_01132 [QHJ94089.1]; C7M16_01251 (Ykvp_2) [QHJ94208.1]; C7M16_02456 (SafA) [QHJ95411.1]; C7M16_01106 (CwlA) [QHJ94063.1]; C7M16_01250 (Ykvp_1) [QHJ94207.1]; C7M16_02484 (SpoviD) [QHJ95439.1]
CBM50+CBM50 (1): C7M16_01812 (Yoch_1) [QHJ94768.1]
CBM50+CBM50+CBM50 (1): C7M16_00801 (LytE) [QHJ93759.1]
CBM50+CBM50+CBM50+CBM50 (1): C7M16_01833 (CwlS) [QHJ94789.1]
CBM50+CBM50+CBM50+CBM50+CBM50 (1): C7M16_00796 (LytF) [QHJ93754.1]
CBM50+CBM50+GH18 (2): C7M16_03855 (YaaH) [QHJ96772.1]; C7M16_00413 (Ydhd_1) [QHJ93398.1]
CBM63 (1): C7M16_01756 (YoaJ) [QHJ94712.1]
CBM68+CBM48+GH13 (1): C7M16_02670 (AmyX) [QHJ95624.1]

The entry described above is Bacillus subtilis SRCM102753.